Organism: Manihot esculenta
Source: MapMan bin assignment (MapMan store resource 540)

Elongation complex (40):
- LOC110611803 (3-ketoacyl-CoA synthase 11)
- LOC110600026 (3-ketoacyl-CoA synthase 6)
- LOC110626940 (very-long-chain (3R)-3-hydroxyacyl-CoA dehydratase 2)
- manes.02g219000
- LOC110616945 (3-ketoacyl-CoA synthase 11)
- manes.s009400
- LOC110601029 (3-ketoacyl-CoA synthase 20)
- LOC110627881 (elongation of fatty acids protein 3-like)
- LOC110618737 (putative elongation of fatty acids protein DDB_G0272012)
- LOC110630510 (very-long-chain (3R)-3-hydroxyacyl-CoA dehydratase PASTICCINO 2)
- LOC110628343 (very-long-chain 3-oxoacyl-CoA reductase-like protein At1g24470)
- LOC110612872 (3-ketoacyl-CoA synthase 12)
- LOC110624506 (putative elongation of fatty acids protein DDB_G0272012)
- LOC110609377 (3-ketoacyl-CoA synthase 15)
- LOC110624009 (very-long-chain enoyl-CoA reductase)
- LOC110610935 (3-ketoacyl-CoA synthase 10)
- LOC110630445 (very-long-chain 3-oxoacyl-CoA reductase 1)
- LOC110624840 (3-ketoacyl-CoA synthase 7)
- LOC110614929 (elongation of fatty acids protein 3-like)
- LOC110602477 (3-ketoacyl-CoA synthase 20)
- LOC110627401 (3-ketoacyl-CoA synthase 19)
- manes.s061500
- LOC110618209 (3-ketoacyl-CoA synthase 5)
- LOC110619378 (very-long-chain enoyl-CoA reductase)
- LOC110616085 (3-ketoacyl-CoA synthase 1)
- LOC110611869 (3-ketoacyl-CoA synthase 11)
- LOC110626057 (3-ketoacyl-CoA synthase 12)
- manes.s009300
- LOC110630372 (very-long-chain 3-oxoacyl-CoA reductase 1)
- LOC110614118 (3-ketoacyl-CoA synthase 1)
- manes.17g101800
- LOC110608933 (3-ketoacyl-CoA synthase 11)
- LOC110628684 (very-long-chain 3-oxoacyl-CoA reductase 1)
- LOC110630375 (elongation of fatty acids protein 3-like)
- LOC110622237 (3-ketoacyl-CoA synthase 7)
- LOC110608931 (3-ketoacyl-CoA synthase 11)
- LOC110614776 (3-ketoacyl-CoA synthase 4)
- LOC110605751 (3-ketoacyl-CoA synthase 4)
- LOC110604027 (3-ketoacyl-CoA synthase 10)
- LOC110625129 (elongation of fatty acids protein 3-like)

Very long chain elongation (2):
LOC110610049, LOC110610811

MapMan bin: Lipid metabolism > fatty acid metabolism > endoplasmic reticulum-localized fatty acid elongase (FAE) system
Identifier: 5.1.6
Parent bin: Lipid metabolism > fatty acid metabolism
Child terms with annotated genes: Lipid metabolism > fatty acid metabolism > endoplasmic reticulum-localized fatty acid elongase (FAE) system > fatty acid elongation complex (40); Lipid metabolism > fatty acid metabolism > endoplasmic reticulum-localized fatty acid elongase (FAE) system > very long chain fatty acid elongation (2)
